Organism: Oryza sativa ssp. indica
Source: MapMan bin assignment (PLAZA 5.0)

Genes assigned to this bin (15):
OsR498G0916909900.01, OsR498G0612061600.01, OsR498G0102177400.01, OsR498G0409347100.01, OsR498G0305829600.01, OsR498G0510938100.01, OsR498G1119432000.01, OsR498G0100671100.01, OsR498G1220954200.01, OsR498G0714993500.01, OsR498G0511090500.01, OsR498G0612937400.01, OsR498G1019217100.01, OsR498G0203147100.01, OsR498G0917724400.01

MapMan bin: RNA biosynthesis > transcriptional regulation > bZIP  transcription factor superfamily > TGA transcription factor activity > transcription factor (TGA)
Identifier: 15.5.4.4.1
Parent bin: RNA biosynthesis > transcriptional regulation > bZIP  transcription factor superfamily > TGA transcription factor activity
